Pathway: Methane metabolism - Vibrio lentus
KEGG pathway vle00680
Organism: Vibrio lentus (Prokaryotes > Bacteria > other Gammaproteobacteria > Vibrio)
The steps and any description are KEGG's general ones. This genome's genes are matched to them by orthology.
Class: Metabolism > Energy metabolism

Methane is metabolized principally by methanotrophs and methanogens in the global carbon cycle. Methanotrophs consume methane as the only source of carbon, while methanogens produce methane as a metabolic byproduct. Methylotrophs, which are microorganisms that can obtain energy for growth by oxidizing one-carbon compounds, such as methanol and methane, are situated between methanotrophs and methanogens. Methanogens can obtain energy for growth by converting a limited number of substrates to methane under anaerobic conditions. Three types of methanogenic pathways are known: CO2 to methane, methanol to methane, and acetate to methane. Methanogens use 2-mercaptoethanesulfonate (CoM; coenzyme M) as the terminal methyl carrier in methanogenesis and have four enzymes for CoM biosynthesis. Coenzyme B-Coenzyme M heterodisulfide reductase (Hdr), requiring for the final reaction steps of methanogenic pathway, is divided into two types: cytoplasmic HdrABC in most methanogens and membrane-bound HdrED in Methanosarcina species. In methanotrophs and methyltrophs methane is oxidized to form formaldehyde, which is at the diverging point for further oxidation to CO2 for energy source and assimilation for biosynthesis. There are three pathways that convert formaldehyde to C2 or C3 compounds: serine pathway, ribulose monophosphate pathway, and xylulose monophosphate pathway. The first two pathways are found in prokaryotes and the third is found in yeast. As a special case of methylotrophs, various amines can be used as carbon sources in trimethylamine metabolism.

Formaldehyde assimilation, serine pathway (module M00346, partly present):
(1) Glycine => L-Serine. 5,10-Methylenetetrahydrofolate + Glycine + H2O <=> Tetrahydrofolate + L-Serine (R00945, EC 2.1.2.1). Catalysed by glycine hydroxymethyltransferase: ISX51_05045, ISX51_19320.
(2) L-Serine => Hydroxypyruvate. L-Serine + Glyoxylate <=> Hydroxypyruvate + Glycine (R00588, EC 2.6.1.45). Catalysed by alanine-glyoxylate transaminase / serine-glyoxylate transaminase / serine-pyruvate transaminase: ISX51_08650.
(3) Hydroxypyruvate => D-Glycerate. D-Glycerate + NAD+ <=> Hydroxypyruvate + NADH + H+ (R01388, EC 1.1.1.29). Catalysed by glycerate dehydrogenase: ISX51_08825.
(4) D-Glycerate => 2-Phospho-D-glycerate. D-Glycerate + ATP <=> 2-Phospho-D-glycerate + ADP (R08572, EC 2.7.1.165). Catalysed by glycerate 2-kinase: ISX51_15870.
(5) 2-Phospho-D-glycerate <=> Phosphoenolpyruvate. 2-Phospho-D-glycerate <=> Phosphoenolpyruvate + H2O (R00658, EC 4.2.1.11). Catalysed by enolase 1/2/3: eno (ISX51_03815).
(6) Phosphoenolpyruvate => Oxaloacetate. Orthophosphate + Oxaloacetate <=> H2O + Phosphoenolpyruvate + CO2 (R00345, EC 4.1.1.31). Catalysed by phosphoenolpyruvate carboxylase: ppc (ISX51_02685).
(7) Oxaloacetate => (S)-Malate. (S)-Malate + NAD+ <=> Oxaloacetate + NADH + H+ (R00342, EC 1.1.1.37). Catalysed by malate dehydrogenase: mdh (ISX51_08850).
(8) (S)-Malate => L-Malyl-CoA. Reaction R01256. No gene is listed for this step.
(9) L-Malyl-CoA => Glyoxylate. Reaction R00473. No gene is listed for this step.
(10) Glyoxylate => Glycine. Reaction R00588 (ISX51_08650), as in step 2 of module M00346.

Formaldehyde assimilation, xylulose monophosphate pathway (module M00344, partly present):
(1) Formaldehyde => Glycerone. Reaction R01440. No gene is listed for this step.
(2) Glycerone => Glycerone phosphate. Reaction R01011. No gene is listed for this step.
(3) Glycerone phosphate <=> D-Fructose 1,6-bisphosphate. D-Fructose 1,6-bisphosphate <=> Glycerone phosphate + D-Glyceraldehyde 3-phosphate (R01068, EC 4.1.2.13). Catalysed by fructose-bisphosphate aldolase, class II: fbaA (ISX51_03630).
(4) D-Fructose 1,6-bisphosphate => D-Fructose 6-phosphate. D-Fructose 1,6-bisphosphate + H2O <=> D-Fructose 6-phosphate + Orthophosphate (R00762, EC 3.1.3.11). Catalysed by fructose-1,6-bisphosphatase II: glpX (ISX51_02765); fructose-1,6-bisphosphatase I: fbp (ISX51_02125).

Further reactions:
  (2R)-3-Sulfolactate => 3-Sulfopyruvate. (2R)-3-Sulfolactate + NAD+ <=> 3-Sulfopyruvate + NADH + H+ (R07136, EC 1.1.1.37). Catalysed by malate dehydrogenase: mdh.
  D-Fructose 6-phosphate => D-Fructose 1,6-bisphosphate. ATP + D-Fructose 6-phosphate <=> ADP + D-Fructose 1,6-bisphosphate (R00756, EC 2.7.1.11). Catalysed by 6-phosphofructokinase 1: pfkA (ISX51_02795).
  L-Serine => 5,10-Methylenetetrahydromethanopterin. L-Serine + 5,6,7,8-Tetrahydromethanopterin <=> 5,10-Methylenetetrahydromethanopterin + Glycine + H2O (R09099, EC 2.1.2.1). Catalysed by glycine hydroxymethyltransferase: ISX51_05045, ISX51_19320.
  Formate => CO2. Formate + NAD+ <=> H+ + CO2 + NADH (R00519, EC 1.17.1.9). Catalysed by formate dehydrogenase major subunit: fdhF (ISX51_06850), ISX51_15375; formate dehydrogenase iron-sulfur subunit: fdh3B (ISX51_15380); formate dehydrogenase subunit gamma: ISX51_15385.
  S-(Hydroxymethyl)glutathione => S-Formylglutathione. S-(Hydroxymethyl)glutathione + NAD+ <=> S-Formylglutathione + NADH + H+ (R06983, EC 1.1.1.284). Catalysed by S-(hydroxymethyl)glutathione dehydrogenase / alcohol dehydrogenase: ISX51_16140.
  S-Formylglutathione => Formate. S-Formylglutathione + H2O <=> Formate + Glutathione (R00527, EC 3.1.2.12). Catalysed by S-formylglutathione hydrolase: fghA (ISX51_16135).
  Methylamine => N-Methyl-L-glutamate. Methylamine + L-Glutamate <=> Ammonia + N-Methyl-L-glutamate (R01586, EC 2.1.1.21). Catalysed by methylamine---glutamate N-methyltransferase subunit C: ISX51_11865.
  Trimethylamine N-oxide => Trimethylamine. Trimethylamine + 2 Ferricytochrome c + H2O <=> Trimethylamine N-oxide + 2 Ferrocytochrome c + 2 H+ (R02560, EC 1.7.2.3). Catalysed by trimethylamine-N-oxide reductase (cytochrome c): torA (ISX51_12670); trimethylamine-N-oxide reductase (cytochrome c): ISX51_12875.

Other genes on the map:
  torC (ISX51_12665): pentaheme c-type cytochrome TorC [K03532]
  torD (ISX51_06815): molecular chaperone TorD [K03533]
  ISX51_12870: NapC/NirT family cytochrome c [K07821]

Modules complete in this genome:
  Serine biosynthesis, glycerate-3P => serine (M00020)
